Organism: Solanum melongena
Source: PlantRegMap (part 1 of 2)
Method: promoter scan with the factor's binding motif, no further support

Genes with the motif in their promoter (1526):
Sme2.5_00001.1_g00004.1, Sme2.5_03049.1_g00010.1, Sme2.5_04111.1_g00002.1, Sme2.5_03732.1_g00004.1, Sme2.5_00988.1_g00014.1, Sme2.5_08809.1_g00003.1, Sme2.5_00585.1_g00008.1, Sme2.5_06975.1_g00002.1, Sme2.5_04590.1_g00005.1, Sme2.5_02451.1_g00003.1, Sme2.5_05023.1_g00002.1, Sme2.5_00210.1_g00015.1, Sme2.5_05037.1_g00003.1, Sme2.5_10175.1_g00003.1, Sme2.5_12197.1_g00001.1, Sme2.5_04921.1_g00001.1, Sme2.5_07313.1_g00005.1, Sme2.5_02418.1_g00001.1, Sme2.5_04651.1_g00008.1, Sme2.5_02071.1_g00007.1, Sme2.5_02008.1_g00005.1, Sme2.5_03700.1_g00003.1, Sme2.5_00964.1_g00008.1, Sme2.5_00285.1_g00002.1, Sme2.5_04668.1_g00002.1,
Sme2.5_04061.1_g00001.1, Sme2.5_03073.1_g00004.1, Sme2.5_01343.1_g00005.1, Sme2.5_12308.1_g00002.1, Sme2.5_00209.1_g00008.1, Sme2.5_08267.1_g00001.1, Sme2.5_03979.1_g00003.1, Sme2.5_04358.1_g00003.1, Sme2.5_02184.1_g00003.1, Sme2.5_03906.1_g00004.1, Sme2.5_04552.1_g00005.1, Sme2.5_14363.1_g00001.1, Sme2.5_01362.1_g00003.1, Sme2.5_03233.1_g00007.1, Sme2.5_14518.1_g00001.1, Sme2.5_18124.1_g00002.1, Sme2.5_11628.1_g00004.1, Sme2.5_00808.1_g00012.1, Sme2.5_02898.1_g00001.1, Sme2.5_03720.1_g00007.1, Sme2.5_05790.1_g00006.1, Sme2.5_05664.1_g00001.1, Sme2.5_31037.1_g00001.1, Sme2.5_07330.1_g00004.1, Sme2.5_00561.1_g00001.1,
Sme2.5_09960.1_g00002.1, Sme2.5_03593.1_g00010.1, Sme2.5_11016.1_g00002.1, Sme2.5_01442.1_g00008.1, Sme2.5_30726.1_g00001.1, Sme2.5_04158.1_g00009.1, Sme2.5_15268.1_g00002.1, Sme2.5_01547.1_g00008.1, Sme2.5_01703.1_g00011.1, Sme2.5_04794.1_g00006.1, Sme2.5_10153.1_g00002.1, Sme2.5_11708.1_g00003.1, Sme2.5_04684.1_g00007.1, Sme2.5_07827.1_g00004.1, Sme2.5_02944.1_g00005.1, Sme2.5_08989.1_g00003.1, Sme2.5_04913.1_g00001.1, Sme2.5_04279.1_g00003.1, Sme2.5_00352.1_g00012.1, Sme2.5_11027.1_g00002.1, Sme2.5_01862.1_g00005.1, Sme2.5_00686.1_g00001.1, Sme2.5_00294.1_g00003.1, Sme2.5_03773.1_g00005.1, Sme2.5_01654.1_g00003.1,
Sme2.5_04084.1_g00006.1, Sme2.5_16752.1_g00001.1, Sme2.5_09960.1_g00001.1, Sme2.5_02994.1_g00003.1, Sme2.5_06335.1_g00001.1, Sme2.5_06581.1_g00002.1, Sme2.5_04651.1_g00004.1, Sme2.5_06483.1_g00001.1, Sme2.5_05600.1_g00009.1, Sme2.5_06000.1_g00001.1, Sme2.5_01466.1_g00007.1, Sme2.5_03507.1_g00006.1, Sme2.5_08016.1_g00002.1, Sme2.5_03383.1_g00002.1, Sme2.5_01624.1_g00003.1, Sme2.5_04102.1_g00003.1, Sme2.5_02786.1_g00008.1, Sme2.5_13357.1_g00003.1, Sme2.5_00746.1_g00005.1, Sme2.5_08757.1_g00003.1, Sme2.5_00971.1_g00019.1, Sme2.5_14449.1_g00001.1, Sme2.5_14109.1_g00001.1, Sme2.5_00018.1_g00004.1, Sme2.5_00063.1_g00004.1,
Sme2.5_03502.1_g00004.1, Sme2.5_09462.1_g00004.1, Sme2.5_06590.1_g00002.1, Sme2.5_06163.1_g00003.1, Sme2.5_00486.1_g00002.1, Sme2.5_00073.1_g00014.1, Sme2.5_03262.1_g00003.1, Sme2.5_06564.1_g00001.1, Sme2.5_01695.1_g00008.1, Sme2.5_00553.1_g00011.1, Sme2.5_13121.1_g00003.1, Sme2.5_11911.1_g00002.1, Sme2.5_16504.1_g00001.1, Sme2.5_02376.1_g00008.1, Sme2.5_00010.1_g00008.1, Sme2.5_03879.1_g00011.1, Sme2.5_13624.1_g00001.1, Sme2.5_00454.1_g00003.1, Sme2.5_00335.1_g00015.1, Sme2.5_03551.1_g00006.1, Sme2.5_05347.1_g00002.1, Sme2.5_16961.1_g00001.1, Sme2.5_01118.1_g00008.1, Sme2.5_06812.1_g00002.1, Sme2.5_02235.1_g00002.1,
Sme2.5_01868.1_g00005.1, Sme2.5_00084.1_g00016.1, Sme2.5_02085.1_g00004.1, Sme2.5_01517.1_g00004.1, Sme2.5_11554.1_g00002.1, Sme2.5_00339.1_g00003.1, Sme2.5_02418.1_g00002.1, Sme2.5_02640.1_g00002.1, Sme2.5_16123.1_g00001.1, Sme2.5_10905.1_g00001.1, Sme2.5_04555.1_g00004.1, Sme2.5_03689.1_g00004.1, Sme2.5_09930.1_g00001.1, Sme2.5_11438.1_g00002.1, Sme2.5_19819.1_g00001.1, Sme2.5_02665.1_g00003.1, Sme2.5_00997.1_g00008.1, Sme2.5_06757.1_g00002.1, Sme2.5_09878.1_g00001.1, Sme2.5_00994.1_g00003.1, Sme2.5_30719.1_g00001.1, Sme2.5_00875.1_g00005.1, Sme2.5_01459.1_g00009.1, Sme2.5_06140.1_g00002.1, Sme2.5_04171.1_g00002.1,
Sme2.5_00574.1_g00003.1, Sme2.5_02117.1_g00008.1, Sme2.5_20991.1_g00001.1, Sme2.5_03563.1_g00004.1, Sme2.5_11136.1_g00002.1, Sme2.5_11136.1_g00001.1, Sme2.5_03798.1_g00003.1, Sme2.5_00381.1_g00014.1, Sme2.5_01053.1_g00002.1, Sme2.5_08699.1_g00002.1, Sme2.5_23529.1_g00001.1, Sme2.5_04284.1_g00004.1, Sme2.5_02222.1_g00004.1, Sme2.5_00969.1_g00002.1, Sme2.5_00289.1_g00006.1, Sme2.5_20186.1_g00001.1, Sme2.5_05243.1_g00002.1, Sme2.5_05249.1_g00003.1, Sme2.5_02179.1_g00003.1, Sme2.5_08816.1_g00001.1, Sme2.5_02085.1_g00003.1, Sme2.5_02317.1_g00002.1, Sme2.5_01130.1_g00001.1, Sme2.5_06970.1_g00004.1, Sme2.5_00753.1_g00003.1,
Sme2.5_01653.1_g00003.1, Sme2.5_19420.1_g00001.1, Sme2.5_02378.1_g00001.1, Sme2.5_09625.1_g00001.1, Sme2.5_03081.1_g00007.1, Sme2.5_14653.1_g00001.1, Sme2.5_08368.1_g00002.1, Sme2.5_04417.1_g00003.1, Sme2.5_02446.1_g00012.1, Sme2.5_02264.1_g00002.1, Sme2.5_02982.1_g00002.1, Sme2.5_04660.1_g00006.1, Sme2.5_14075.1_g00002.1, Sme2.5_07251.1_g00003.1, Sme2.5_09238.1_g00002.1, Sme2.5_00395.1_g00007.1, Sme2.5_18848.1_g00001.1, Sme2.5_00230.1_g00012.1, Sme2.5_04278.1_g00003.1, Sme2.5_01870.1_g00009.1, Sme2.5_09056.1_g00001.1, Sme2.5_04570.1_g00003.1, Sme2.5_22156.1_g00001.1, Sme2.5_03252.1_g00006.1, Sme2.5_04528.1_g00006.1,
Sme2.5_01071.1_g00010.1, Sme2.5_08229.1_g00003.1, Sme2.5_05223.1_g00003.1, Sme2.5_17627.1_g00002.1, Sme2.5_01235.1_g00014.1, Sme2.5_10175.1_g00002.1, Sme2.5_01908.1_g00006.1, Sme2.5_00496.1_g00009.1, Sme2.5_00009.1_g00017.1, Sme2.5_13616.1_g00001.1, Sme2.5_19049.1_g00001.1, Sme2.5_01995.1_g00005.1, Sme2.5_02591.1_g00009.1, Sme2.5_00922.1_g00008.1, Sme2.5_00437.1_g00009.1, Sme2.5_10468.1_g00002.1, Sme2.5_01127.1_g00010.1, Sme2.5_08268.1_g00002.1, Sme2.5_06060.1_g00002.1, Sme2.5_03429.1_g00002.1, Sme2.5_03411.1_g00009.1, Sme2.5_00836.1_g00012.1, Sme2.5_03271.1_g00008.1, Sme2.5_01141.1_g00004.1, Sme2.5_00323.1_g00005.1,
Sme2.5_12724.1_g00002.1, Sme2.5_03522.1_g00003.1, Sme2.5_03297.1_g00007.1, Sme2.5_05860.1_g00003.1, Sme2.5_01967.1_g00004.1, Sme2.5_21619.1_g00001.1, Sme2.5_00981.1_g00009.1, Sme2.5_10323.1_g00002.1, Sme2.5_12564.1_g00001.1, Sme2.5_03556.1_g00003.1, Sme2.5_15149.1_g00002.1, Sme2.5_17524.1_g00001.1, Sme2.5_02087.1_g00006.1, Sme2.5_01943.1_g00003.1, Sme2.5_10468.1_g00004.1, Sme2.5_00522.1_g00023.1, Sme2.5_06274.1_g00003.1, Sme2.5_02298.1_g00005.1, Sme2.5_02730.1_g00013.1, Sme2.5_04487.1_g00004.1, Sme2.5_14993.1_g00002.1, Sme2.5_04818.1_g00004.1, Sme2.5_05141.1_g00004.1, Sme2.5_04090.1_g00003.1, Sme2.5_01201.1_g00001.1,
Sme2.5_20242.1_g00001.1, Sme2.5_04179.1_g00001.1, Sme2.5_03297.1_g00006.1, Sme2.5_05878.1_g00002.1, Sme2.5_06778.1_g00004.1, Sme2.5_00852.1_g00012.1, Sme2.5_06315.1_g00001.1, Sme2.5_01479.1_g00004.1, Sme2.5_12515.1_g00001.1, Sme2.5_01093.1_g00002.1, Sme2.5_10966.1_g00003.1, Sme2.5_17869.1_g00001.1, Sme2.5_01548.1_g00012.1, Sme2.5_02973.1_g00005.1, Sme2.5_10058.1_g00004.1, Sme2.5_01906.1_g00012.1, Sme2.5_00576.1_g00008.1, Sme2.5_03681.1_g00012.1, Sme2.5_00081.1_g00011.1, Sme2.5_07496.1_g00004.1, Sme2.5_19941.1_g00001.1, Sme2.5_05191.1_g00004.1, Sme2.5_02626.1_g00008.1, Sme2.5_04861.1_g00009.1, Sme2.5_04008.1_g00002.1,
Sme2.5_01218.1_g00008.1, Sme2.5_11959.1_g00002.1, Sme2.5_04168.1_g00003.1, Sme2.5_02698.1_g00004.1, Sme2.5_07584.1_g00001.1, Sme2.5_16585.1_g00001.1, Sme2.5_25962.1_g00001.1, Sme2.5_00611.1_g00002.1, Sme2.5_00382.1_g00002.1, Sme2.5_12375.1_g00002.1, Sme2.5_03253.1_g00013.1, Sme2.5_04997.1_g00004.1, Sme2.5_00824.1_g00006.1, Sme2.5_09097.1_g00001.1, Sme2.5_14318.1_g00002.1, Sme2.5_01054.1_g00015.1, Sme2.5_01414.1_g00008.1, Sme2.5_07818.1_g00003.1, Sme2.5_00700.1_g00011.1, Sme2.5_04624.1_g00004.1, Sme2.5_00408.1_g00014.1, Sme2.5_03959.1_g00004.1, Sme2.5_00394.1_g00005.1, Sme2.5_18056.1_g00001.1, Sme2.5_04438.1_g00001.1,
Sme2.5_02132.1_g00004.1, Sme2.5_03473.1_g00001.1, Sme2.5_01022.1_g00001.1, Sme2.5_11410.1_g00003.1, Sme2.5_06288.1_g00002.1, Sme2.5_01390.1_g00003.1, Sme2.5_00042.1_g00016.1, Sme2.5_00064.1_g00007.1, Sme2.5_33111.1_g00001.1, Sme2.5_01997.1_g00004.1, Sme2.5_04594.1_g00001.1, Sme2.5_16561.1_g00002.1, Sme2.5_22478.1_g00001.1, Sme2.5_24583.1_g00001.1, Sme2.5_01649.1_g00002.1, Sme2.5_00265.1_g00011.1, Sme2.5_00382.1_g00003.1, Sme2.5_05530.1_g00004.1, Sme2.5_00705.1_g00011.1, Sme2.5_01472.1_g00008.1, Sme2.5_01069.1_g00016.1, Sme2.5_00580.1_g00010.1, Sme2.5_03544.1_g00008.1, Sme2.5_26653.1_g00001.1, Sme2.5_18806.1_g00001.1,
Sme2.5_00262.1_g00017.1, Sme2.5_02404.1_g00005.1, Sme2.5_01535.1_g00011.1, Sme2.5_04018.1_g00006.1, Sme2.5_05452.1_g00005.1, Sme2.5_08279.1_g00002.1, Sme2.5_07186.1_g00002.1, Sme2.5_08045.1_g00003.1, Sme2.5_17496.1_g00001.1, Sme2.5_03763.1_g00003.1, Sme2.5_01822.1_g00001.1, Sme2.5_01176.1_g00011.1, Sme2.5_29947.1_g00001.1, Sme2.5_01737.1_g00004.1, Sme2.5_01143.1_g00008.1, Sme2.5_00567.1_g00006.1, Sme2.5_04719.1_g00005.1, Sme2.5_07406.1_g00003.1, Sme2.5_01622.1_g00011.1, Sme2.5_03509.1_g00002.1, Sme2.5_02782.1_g00011.1, Sme2.5_03984.1_g00005.1, Sme2.5_01128.1_g00009.1, Sme2.5_01212.1_g00008.1, Sme2.5_03854.1_g00006.1,
Sme2.5_00054.1_g00018.1, Sme2.5_02884.1_g00004.1, Sme2.5_14753.1_g00001.1, Sme2.5_02633.1_g00006.1, Sme2.5_02240.1_g00005.1, Sme2.5_13930.1_g00001.1, Sme2.5_04134.1_g00001.1, Sme2.5_13242.1_g00002.1, Sme2.5_01325.1_g00004.1, Sme2.5_12801.1_g00001.1, Sme2.5_05372.1_g00002.1, Sme2.5_16218.1_g00001.1, Sme2.5_02464.1_g00001.1, Sme2.5_04060.1_g00004.1, Sme2.5_00126.1_g00028.1, Sme2.5_06828.1_g00001.1, Sme2.5_02636.1_g00001.1, Sme2.5_07273.1_g00002.1, Sme2.5_05987.1_g00003.1, Sme2.5_02216.1_g00001.1, Sme2.5_00174.1_g00016.1, Sme2.5_06814.1_g00001.1, Sme2.5_05823.1_g00004.1, Sme2.5_07790.1_g00007.1, Sme2.5_20272.1_g00001.1,
Sme2.5_04413.1_g00010.1, Sme2.5_08477.1_g00001.1, Sme2.5_06926.1_g00006.1, Sme2.5_00016.1_g00021.1, Sme2.5_07159.1_g00004.1, Sme2.5_00994.1_g00002.1, Sme2.5_10737.1_g00001.1, Sme2.5_04442.1_g00001.1, Sme2.5_17205.1_g00001.1, Sme2.5_04149.1_g00004.1, Sme2.5_01908.1_g00016.1, Sme2.5_06189.1_g00007.1, Sme2.5_00507.1_g00004.1, Sme2.5_00791.1_g00007.1, Sme2.5_01878.1_g00002.1, Sme2.5_09426.1_g00002.1, Sme2.5_00545.1_g00009.1, Sme2.5_11598.1_g00002.1, Sme2.5_11156.1_g00001.1, Sme2.5_03916.1_g00002.1, Sme2.5_15712.1_g00001.1, Sme2.5_12328.1_g00001.1, Sme2.5_00472.1_g00013.1, Sme2.5_00008.1_g00025.1, Sme2.5_06992.1_g00001.1,
Sme2.5_18942.1_g00002.1, Sme2.5_02648.1_g00004.1, Sme2.5_19050.1_g00001.1, Sme2.5_00593.1_g00003.1, Sme2.5_00912.1_g00003.1, Sme2.5_16724.1_g00002.1, Sme2.5_01826.1_g00004.1, Sme2.5_04167.1_g00001.1, Sme2.5_00759.1_g00013.1, Sme2.5_08226.1_g00003.1, Sme2.5_04881.1_g00003.1, Sme2.5_01227.1_g00003.1, Sme2.5_02845.1_g00013.1, Sme2.5_00399.1_g00010.1, Sme2.5_05896.1_g00004.1, Sme2.5_00534.1_g00010.1, Sme2.5_09267.1_g00003.1, Sme2.5_02930.1_g00002.1, Sme2.5_07285.1_g00003.1, Sme2.5_00639.1_g00008.1, Sme2.5_19963.1_g00001.1, Sme2.5_16896.1_g00001.1, Sme2.5_03402.1_g00004.1, Sme2.5_13635.1_g00001.1, Sme2.5_00885.1_g00005.1,
Sme2.5_14497.1_g00003.1, Sme2.5_01793.1_g00003.1, Sme2.5_01127.1_g00009.1, Sme2.5_16838.1_g00001.1, Sme2.5_01981.1_g00001.1, Sme2.5_07766.1_g00001.1, Sme2.5_06839.1_g00006.1, Sme2.5_02451.1_g00001.1, Sme2.5_04806.1_g00003.1, Sme2.5_07862.1_g00001.1, Sme2.5_02819.1_g00001.1, Sme2.5_04951.1_g00010.1, Sme2.5_04665.1_g00003.1, Sme2.5_00699.1_g00003.1, Sme2.5_01385.1_g00009.1, Sme2.5_06000.1_g00002.1, Sme2.5_01893.1_g00006.1, Sme2.5_11403.1_g00001.1, Sme2.5_00846.1_g00006.1, Sme2.5_00135.1_g00007.1, Sme2.5_12084.1_g00002.1, Sme2.5_02386.1_g00006.1, Sme2.5_02376.1_g00007.1, Sme2.5_02297.1_g00005.1, Sme2.5_01519.1_g00005.1,
Sme2.5_10165.1_g00003.1, Sme2.5_07417.1_g00007.1, Sme2.5_01896.1_g00002.1, Sme2.5_05254.1_g00005.1, Sme2.5_01299.1_g00007.1, Sme2.5_20401.1_g00001.1, Sme2.5_08433.1_g00001.1, Sme2.5_01479.1_g00005.1, Sme2.5_04938.1_g00005.1, Sme2.5_01572.1_g00004.1, Sme2.5_00549.1_g00004.1, Sme2.5_02007.1_g00006.1, Sme2.5_00944.1_g00007.1, Sme2.5_04485.1_g00006.1, Sme2.5_00805.1_g00004.1, Sme2.5_00623.1_g00021.1, Sme2.5_03719.1_g00011.1, Sme2.5_13836.1_g00002.1, Sme2.5_02985.1_g00008.1, Sme2.5_03945.1_g00009.1, Sme2.5_11613.1_g00003.1, Sme2.5_14251.1_g00001.1, Sme2.5_05232.1_g00009.1, Sme2.5_01630.1_g00008.1, Sme2.5_01393.1_g00003.1,
Sme2.5_19246.1_g00001.1, Sme2.5_02162.1_g00004.1, Sme2.5_04400.1_g00007.1, Sme2.5_02663.1_g00003.1, Sme2.5_09275.1_g00002.1, Sme2.5_06320.1_g00002.1, Sme2.5_01187.1_g00010.1, Sme2.5_01584.1_g00007.1, Sme2.5_03646.1_g00001.1, Sme2.5_01671.1_g00007.1, Sme2.5_07242.1_g00003.1, Sme2.5_02397.1_g00009.1, Sme2.5_09063.1_g00001.1, Sme2.5_02502.1_g00002.1, Sme2.5_05919.1_g00003.1, Sme2.5_00234.1_g00013.1, Sme2.5_02179.1_g00002.1, Sme2.5_05096.1_g00002.1, Sme2.5_02361.1_g00005.1, Sme2.5_04532.1_g00003.1, Sme2.5_00716.1_g00012.1, Sme2.5_05691.1_g00004.1, Sme2.5_03135.1_g00004.1, Sme2.5_01134.1_g00009.1, Sme2.5_00098.1_g00003.1,
Sme2.5_00025.1_g00003.1, Sme2.5_11370.1_g00001.1, Sme2.5_06926.1_g00005.1, Sme2.5_00678.1_g00014.1, Sme2.5_00333.1_g00012.1, Sme2.5_01362.1_g00007.1, Sme2.5_14742.1_g00002.1, Sme2.5_25162.1_g00001.1, Sme2.5_02388.1_g00002.1, Sme2.5_07055.1_g00010.1, Sme2.5_07790.1_g00006.1, Sme2.5_00066.1_g00017.1, Sme2.5_01030.1_g00001.1, Sme2.5_01770.1_g00004.1, Sme2.5_06168.1_g00003.1, Sme2.5_07779.1_g00002.1, Sme2.5_05284.1_g00004.1, Sme2.5_04372.1_g00002.1, Sme2.5_02548.1_g00002.1, Sme2.5_04651.1_g00006.1, Sme2.5_04612.1_g00003.1, Sme2.5_06619.1_g00008.1, Sme2.5_01336.1_g00009.1, Sme2.5_16977.1_g00002.1, Sme2.5_00135.1_g00008.1,
Sme2.5_13251.1_g00002.1, Sme2.5_02707.1_g00007.1, Sme2.5_04738.1_g00006.1, Sme2.5_24715.1_g00001.1, Sme2.5_05600.1_g00010.1, Sme2.5_16018.1_g00001.1, Sme2.5_02253.1_g00006.1, Sme2.5_00995.1_g00010.1, Sme2.5_03499.1_g00004.1, Sme2.5_12204.1_g00002.1, Sme2.5_11093.1_g00003.1, Sme2.5_10589.1_g00002.1, Sme2.5_03591.1_g00002.1, Sme2.5_00091.1_g00008.1, Sme2.5_04507.1_g00004.1, Sme2.5_02141.1_g00007.1, Sme2.5_06682.1_g00004.1, Sme2.5_10889.1_g00001.1, Sme2.5_03975.1_g00001.1, Sme2.5_00050.1_g00015.1, Sme2.5_04225.1_g00007.1, Sme2.5_01022.1_g00004.1, Sme2.5_05245.1_g00005.1, Sme2.5_05701.1_g00002.1, Sme2.5_07359.1_g00002.1,
Sme2.5_01080.1_g00002.1, Sme2.5_04274.1_g00003.1, Sme2.5_03405.1_g00002.1, Sme2.5_04144.1_g00002.1, Sme2.5_00437.1_g00010.1, Sme2.5_13003.1_g00001.1, Sme2.5_00321.1_g00004.1, Sme2.5_22251.1_g00001.1, Sme2.5_04212.1_g00004.1, Sme2.5_02628.1_g00005.1, Sme2.5_09865.1_g00001.1, Sme2.5_01216.1_g00005.1, Sme2.5_00961.1_g00004.1, Sme2.5_15448.1_g00003.1, Sme2.5_03434.1_g00001.1, Sme2.5_08515.1_g00002.1, Sme2.5_04844.1_g00002.1, Sme2.5_19764.1_g00001.1, Sme2.5_01862.1_g00006.1, Sme2.5_05099.1_g00004.1, Sme2.5_02296.1_g00007.1, Sme2.5_00019.1_g00003.1, Sme2.5_01659.1_g00008.1, Sme2.5_00285.1_g00001.1, Sme2.5_00171.1_g00011.1,
Sme2.5_03906.1_g00003.1, Sme2.5_10530.1_g00001.1, Sme2.5_00175.1_g00009.1, Sme2.5_02132.1_g00003.1, Sme2.5_07221.1_g00002.1, Sme2.5_00950.1_g00001.1, Sme2.5_00761.1_g00008.1, Sme2.5_12507.1_g00002.1, Sme2.5_06231.1_g00001.1, Sme2.5_03793.1_g00003.1, Sme2.5_05127.1_g00001.1, Sme2.5_00016.1_g00018.1, Sme2.5_06209.1_g00001.1, Sme2.5_00064.1_g00016.1, Sme2.5_06965.1_g00001.1, Sme2.5_01665.1_g00004.1, Sme2.5_01239.1_g00007.1, Sme2.5_02075.1_g00005.1, Sme2.5_08105.1_g00001.1, Sme2.5_00747.1_g00003.1, Sme2.5_01821.1_g00004.1, Sme2.5_00836.1_g00004.1, Sme2.5_11774.1_g00001.1, Sme2.5_11258.1_g00004.1, Sme2.5_00082.1_g00005.1,
Sme2.5_04903.1_g00003.1, Sme2.5_00357.1_g00006.1, Sme2.5_10122.1_g00002.1, Sme2.5_00016.1_g00024.1, Sme2.5_03641.1_g00004.1, Sme2.5_05544.1_g00001.1, Sme2.5_01576.1_g00003.1, Sme2.5_11792.1_g00001.1, Sme2.5_01611.1_g00003.1, Sme2.5_04861.1_g00005.1, Sme2.5_08624.1_g00003.1, Sme2.5_09024.1_g00001.1, Sme2.5_02971.1_g00006.1, Sme2.5_03687.1_g00011.1, Sme2.5_12105.1_g00001.1, Sme2.5_00499.1_g00008.1, Sme2.5_27655.1_g00001.1, Sme2.5_03766.1_g00005.1, Sme2.5_00163.1_g00006.1, Sme2.5_02309.1_g00015.1, Sme2.5_20663.1_g00001.1, Sme2.5_05027.1_g00002.1, Sme2.5_05525.1_g00002.1, Sme2.5_16193.1_g00001.1, Sme2.5_08654.1_g00003.1,
Sme2.5_03596.1_g00005.1, Sme2.5_02924.1_g00002.1, Sme2.5_03297.1_g00004.1, Sme2.5_01977.1_g00005.1, Sme2.5_04783.1_g00001.1, Sme2.5_00268.1_g00006.1, Sme2.5_01664.1_g00006.1, Sme2.5_10309.1_g00003.1, Sme2.5_01540.1_g00003.1, Sme2.5_00981.1_g00008.1, Sme2.5_10732.1_g00001.1, Sme2.5_03502.1_g00002.1, Sme2.5_03227.1_g00005.1, Sme2.5_00286.1_g00016.1, Sme2.5_00681.1_g00001.1, Sme2.5_24078.1_g00001.1, Sme2.5_02994.1_g00002.1, Sme2.5_00833.1_g00001.1, Sme2.5_00915.1_g00002.1, Sme2.5_02965.1_g00006.1, Sme2.5_05499.1_g00002.1, Sme2.5_19240.1_g00002.1, Sme2.5_00124.1_g00014.1, Sme2.5_18721.1_g00001.1, Sme2.5_00201.1_g00014.1,
Sme2.5_00306.1_g00007.1, Sme2.5_00031.1_g00014.1, Sme2.5_03509.1_g00003.1, Sme2.5_00296.1_g00005.1, Sme2.5_23752.1_g00001.1, Sme2.5_02126.1_g00003.1, Sme2.5_01653.1_g00001.1, Sme2.5_01521.1_g00002.1, Sme2.5_05347.1_g00003.1, Sme2.5_04623.1_g00003.1, Sme2.5_00389.1_g00014.1, Sme2.5_01411.1_g00007.1, Sme2.5_16173.1_g00001.1, Sme2.5_13435.1_g00001.1, Sme2.5_04442.1_g00003.1, Sme2.5_03700.1_g00005.1, Sme2.5_17551.1_g00001.1, Sme2.5_00748.1_g00011.1, Sme2.5_02845.1_g00012.1, Sme2.5_13403.1_g00001.1, Sme2.5_03447.1_g00003.1, Sme2.5_04466.1_g00003.1, Sme2.5_08414.1_g00003.1, Sme2.5_04726.1_g00001.1, Sme2.5_03689.1_g00005.1,
Sme2.5_29835.1_g00001.1, Sme2.5_25791.1_g00001.1, Sme2.5_01083.1_g00003.1, Sme2.5_03967.1_g00002.1, Sme2.5_00944.1_g00006.1, Sme2.5_04519.1_g00005.1, Sme2.5_04423.1_g00001.1, Sme2.5_16061.1_g00003.1, Sme2.5_02962.1_g00003.1, Sme2.5_02533.1_g00008.1, Sme2.5_05093.1_g00005.1, Sme2.5_06083.1_g00005.1, Sme2.5_05249.1_g00005.1, Sme2.5_17509.1_g00001.1, Sme2.5_04238.1_g00006.1, Sme2.5_00297.1_g00018.1, Sme2.5_03787.1_g00009.1, Sme2.5_01097.1_g00002.1, Sme2.5_08663.1_g00004.1, Sme2.5_00081.1_g00001.1, Sme2.5_01041.1_g00002.1, Sme2.5_03963.1_g00009.1, Sme2.5_00057.1_g00002.1, Sme2.5_00264.1_g00008.1, Sme2.5_14128.1_g00002.1,
Sme2.5_12568.1_g00002.1, Sme2.5_04263.1_g00005.1, Sme2.5_05648.1_g00002.1, Sme2.5_07599.1_g00004.1, Sme2.5_16913.1_g00001.1, Sme2.5_02530.1_g00005.1, Sme2.5_00364.1_g00006.1, Sme2.5_00001.1_g00054.1, Sme2.5_01488.1_g00005.1, Sme2.5_03024.1_g00001.1, Sme2.5_10002.1_g00001.1, Sme2.5_03014.1_g00009.1, Sme2.5_02568.1_g00007.1, Sme2.5_01451.1_g00009.1, Sme2.5_03121.1_g00007.1, Sme2.5_00694.1_g00002.1, Sme2.5_02477.1_g00009.1, Sme2.5_01630.1_g00006.1, Sme2.5_04327.1_g00003.1, Sme2.5_13457.1_g00002.1, Sme2.5_03110.1_g00012.1, Sme2.5_03788.1_g00004.1, Sme2.5_02728.1_g00006.1, Sme2.5_06727.1_g00002.1, Sme2.5_04934.1_g00002.1,
Sme2.5_00722.1_g00002.1, Sme2.5_17852.1_g00001.1, Sme2.5_00085.1_g00041.1, Sme2.5_15555.1_g00001.1, Sme2.5_01021.1_g00002.1, Sme2.5_11326.1_g00003.1, Sme2.5_03068.1_g00004.1, Sme2.5_03526.1_g00002.1, Sme2.5_07826.1_g00002.1, Sme2.5_00188.1_g00009.1, Sme2.5_29869.1_g00001.1, Sme2.5_00138.1_g00013.1, Sme2.5_00747.1_g00012.1, Sme2.5_01183.1_g00009.1, Sme2.5_02980.1_g00002.1, Sme2.5_01334.1_g00003.1, Sme2.5_11022.1_g00001.1, Sme2.5_00669.1_g00017.1, Sme2.5_00016.1_g00010.1, Sme2.5_00114.1_g00017.1, Sme2.5_11598.1_g00001.1, Sme2.5_17393.1_g00002.1, Sme2.5_00569.1_g00006.1, Sme2.5_07851.1_g00001.1, Sme2.5_14001.1_g00001.1,
Sme2.5_18587.1_g00001.1, Sme2.5_01058.1_g00004.1, Sme2.5_00992.1_g00027.1, Sme2.5_00555.1_g00013.1, Sme2.5_01474.1_g00006.1, Sme2.5_15442.1_g00001.1, Sme2.5_15924.1_g00001.1, Sme2.5_00746.1_g00006.1, Sme2.5_06000.1_g00003.1, Sme2.5_00140.1_g00011.1, Sme2.5_00023.1_g00014.1, Sme2.5_00212.1_g00005.1, Sme2.5_10972.1_g00003.1, Sme2.5_02628.1_g00006.1, Sme2.5_10995.1_g00002.1, Sme2.5_03016.1_g00006.1, Sme2.5_00944.1_g00005.1, Sme2.5_07042.1_g00002.1, Sme2.5_18013.1_g00001.1, Sme2.5_00836.1_g00011.1, Sme2.5_11147.1_g00002.1, Sme2.5_11506.1_g00006.1, Sme2.5_00808.1_g00005.1, Sme2.5_02754.1_g00014.1, Sme2.5_01800.1_g00001.1

Regulon: Sme2.5_02712.1_g00007.1 targets
